A KEGG organism pathway
Organism: Oxynema acuminatum (Prokaryotes > Bacteria > Cyanobacteriota > Oxynema)
The steps and any description are KEGG's general ones. This genome's genes are matched to them by orthology.

Reaction sequence 1
(1) L-Glutamate => 4-Aminobutanoate. L-Glutamate <=> 4-Aminobutanoate + CO2 (R00261, EC 4.1.1.15). Catalysed by glutamate decarboxylase: Oscil6304_3230.
(2) 4-Aminobutanoate <=> Succinate semialdehyde. 4-Aminobutanoate + 2-Oxoglutarate <=> Succinate semialdehyde + L-Glutamate (R01648, EC 2.6.1.19). Catalysed by 4-aminobutyrate aminotransferase: Oscil6304_3203.
(3) Succinate semialdehyde => Succinate. Succinate semialdehyde + NAD+ + H2O <=> Succinate + NADH + H+ (R00713, EC 1.2.1.16). Catalysed by succinate-semialdehyde dehydrogenase / glutarate-semialdehyde dehydrogenase: Oscil6304_4956. Alternatively: Succinate semialdehyde + NADP+ + H2O <=> Succinate + NADPH + H+ (R00714, EC 1.2.1.16, 1.2.1.79). Catalysed by succinate-semialdehyde dehydrogenase / glutarate-semialdehyde dehydrogenase: Oscil6304_4956.

Further reactions
  L-Glutamate <=> Ammonia + 2-Oxoglutarate. L-Glutamate + NAD+ + H2O <=> 2-Oxoglutarate + Ammonia + NADH + H+ (R00243, EC 1.4.1.3). Catalysed by glutamate dehydrogenase (NAD(P)+): Oscil6304_5606.
  L-Glutamate <=> Ammonia + 2-Oxoglutarate. L-Glutamate + NADP+ + H2O <=> 2-Oxoglutarate + Ammonia + NADPH + H+ (R00248, EC 1.4.1.13, 1.4.1.3, 1.4.1.4). Catalysed by glutamate dehydrogenase (NAD(P)+): Oscil6304_5606; glutamate dehydrogenase (NADP+): Oscil6304_2450; glutamate synthase (NADPH) small chain: Oscil6304_3495.
  L-Glutamine + 2-Oxoglutarate => L-Glutamate. 2 L-Glutamate + NADP+ <=> L-Glutamine + 2-Oxoglutarate + NADPH + H+ (R00114, EC 1.4.1.13). Catalysed by glutamate synthase (NADPH) small chain: Oscil6304_3495.
  L-Glutamate => L-Glutamine. ATP + L-Glutamate + Ammonia <=> ADP + Orthophosphate + L-Glutamine (R00253, EC 6.3.1.2). Catalysed by glutamine synthetase: Oscil6304_2061.
  L-Glutamine => Ammonia + L-Glutamate. L-Glutamine + H2O <=> L-Glutamate + Ammonia (R00256, EC 3.5.1.2, 6.3.5.5). Catalysed by carbamoyl-phosphate synthase large subunit: Oscil6304_1211; carbamoyl-phosphate synthase small subunit: Oscil6304_0071; phosphoribosylformylglycinamidine synthase subunit PurQ / glutaminase: Oscil6304_4643.
  L-Glutamine => Carbamoyl phosphate. 2 ATP + L-Glutamine + HCO3- + H2O <=> 2 ADP + Orthophosphate + L-Glutamate + Carbamoyl phosphate (R00575, EC 6.3.5.5). Catalysed by carbamoyl-phosphate synthase large subunit: Oscil6304_1211; carbamoyl-phosphate synthase small subunit: Oscil6304_0071.
  L-Glutamine => D-Glucosamine 6-phosphate. L-Glutamine + D-Fructose 6-phosphate <=> L-Glutamate + D-Glucosamine 6-phosphate (R00768, EC 2.6.1.16). Catalysed by glutamine---fructose-6-phosphate transaminase (isomerizing): Oscil6304_3594.
  L-Glutamine => 5-Phosphoribosylamine. 5-Phosphoribosylamine + Diphosphate + L-Glutamate <=> L-Glutamine + 5-Phospho-alpha-D-ribose 1-diphosphate + H2O (R01072, EC 2.4.2.14). Catalysed by amidophosphoribosyltransferase: Oscil6304_0896.
  (S)-1-Pyrroline-5-carboxylate <=> L-Glutamate. (S)-1-Pyrroline-5-carboxylate + NAD+ + 2 H2O <=> L-Glutamate + NADH + H+ (R00707, EC 1.2.1.88). Catalysed by RHH-type transcriptional regulator, proline utilization regulon repressor / proline dehydrogenase / delta 1-pyrroline-5-carboxylate dehydrogenase: Oscil6304_4876.
  (S)-1-Pyrroline-5-carboxylate <=> L-Glutamate. (S)-1-Pyrroline-5-carboxylate + NADP+ + 2 H2O <=> L-Glutamate + NADPH + H+ (R00708, EC 1.2.1.88). Catalysed by RHH-type transcriptional regulator, proline utilization regulon repressor / proline dehydrogenase / delta 1-pyrroline-5-carboxylate dehydrogenase: Oscil6304_4876.
  Pyruvate => L-Alanine. L-Alanine + NAD+ + H2O <=> Pyruvate + Ammonia + NADH + H+ (R00396, EC 1.4.1.1). Catalysed by alanine dehydrogenase: Oscil6304_1621.
  L-Aspartate <=> Oxaloacetate. L-Aspartate + 2-Oxoglutarate <=> Oxaloacetate + L-Glutamate (R00355, EC 2.6.1.1). Catalysed by aspartate aminotransferase: Oscil6304_1401.
  L-Aspartate => Oxaloacetate. L-Aspartate + H2O + Oxygen <=> Oxaloacetate + Ammonia + Hydrogen peroxide (R00357, EC 1.4.3.16). Catalysed by L-aspartate oxidase: Oscil6304_3112.
  L-Asparagine => L-Aspartate. L-Asparagine + H2O <=> L-Aspartate + Ammonia (R00485, EC 3.5.1.1). Catalysed by L-asparaginase: Oscil6304_0989; L-asparaginase / beta-aspartyl-peptidase: Oscil6304_4924.
  L-Aspartate => Fumarate. L-Aspartate <=> Fumarate + Ammonia (R00490, EC 4.3.1.1). Catalysed by aspartate ammonia-lyase: Oscil6304_3560.
  L-Aspartate <=> L-Asparagine. ATP + L-Aspartate + L-Glutamine + H2O <=> AMP + Diphosphate + L-Asparagine + L-Glutamate (R00578, EC 6.3.5.4). Catalysed by asparagine synthase (glutamine-hydrolysing): Oscil6304_3543.
  L-Aspartate => N6-(1,2-Dicarboxyethyl)-AMP. GTP + IMP + L-Aspartate <=> GDP + Orthophosphate + N6-(1,2-Dicarboxyethyl)-AMP (R01135, EC 6.3.4.4). Catalysed by adenylosuccinate synthase: Oscil6304_4625.
  N6-(1,2-Dicarboxyethyl)-AMP => Fumarate. N6-(1,2-Dicarboxyethyl)-AMP <=> Fumarate + AMP (R01083, EC 4.3.2.2). Catalysed by adenylosuccinate lyase: Oscil6304_0328.
  L-Aspartate => N-Carbamoyl-L-aspartate. Carbamoyl phosphate + L-Aspartate <=> Orthophosphate + N-Carbamoyl-L-aspartate (R01397, EC 2.1.3.2). Catalysed by aspartate carbamoyltransferase catalytic subunit: Oscil6304_3734.
  L-Aspartate => N-(L-Arginino)succinate. ATP + L-Citrulline + L-Aspartate <=> AMP + Diphosphate + N-(L-Arginino)succinate (R01954, EC 6.3.4.5). Catalysed by argininosuccinate synthase: Oscil6304_1105.
  N-(L-Arginino)succinate => Fumarate. N-(L-Arginino)succinate <=> Fumarate + L-Arginine (R01086, EC 4.3.2.1). Catalysed by argininosuccinate lyase: Oscil6304_4748.

Name of this pathway: Alanine, aspartate and glutamate metabolism - Oxynema acuminatum
KEGG pathway oac00250
Class: Metabolism > Amino acid metabolism

Modules complete in this genome
  GABA (gamma-Aminobutyrate) shunt (M00027)
